L-serine biosynthesis in Paraburkholderia steynii

Class: Amino-acid biosynthesis. Proteins placed by automatic annotation (unreviewed entries).

Sub-pathway: L-serine from 3-phospho-D-glycerate
Step 2 of 3: phosphoserine transaminase (EC 2.6.1.52). Genes: serC (BZM27_26470, A0A4R0XF68), BZM27_31165 (A0A4R0XF81), serC (SAMN04487926_101674, A0A7Z7FEG6)
  O-phospho-L-serine + 2-oxoglutarate = 3-phosphooxypyruvate + L-glutamate [RHEA:14329]
  4-(phosphooxy)-L-threonine + 2-oxoglutarate = (R)-3-hydroxy-2-oxo-4-phosphooxybutanoate + L-glutamate [RHEA:16573]
Step 3 of 3: phosphoserine phosphatase (EC 3.1.3.3). Genes: SAMN04487926_1399 (A0A7Z7FMA6)
  O-phospho-L-serine + H2O = L-serine + phosphate [RHEA:21208]
  O-phospho-D-serine + H2O = D-serine + phosphate [RHEA:24873]
Step 3 of 3: phosphoserine phosphatase (EC 3.1.3.3). Genes: BZM27_26590 (A0A4R0X862)
  O-phospho-D-serine + H2O = D-serine + phosphate [RHEA:24873]
  O-phospho-L-serine + H2O = L-serine + phosphate [RHEA:21208]
